Gluconeogenesis in Chondromyces apiculatus DSM 436

Class: Carbohydrate biosynthesis. Proteins placed by automatic annotation (unreviewed entries).

Member: phosphoenolpyruvate carboxykinase (GTP) (EC 4.1.1.32). Genes: pckG (CAP_6639, A0A017T1A6)
  oxaloacetate + GTP = phosphoenolpyruvate + GDP + CO2 [RHEA:10388]
Member: glucose-6-phosphate isomerase (EC 5.3.1.9). Genes: pgi (CAP_4105, A0A017TIC6)
  alpha-D-glucose 6-phosphate = beta-D-fructose 6-phosphate [RHEA:11816]
Member: triose-phosphate isomerase (EC 5.3.1.1). Genes: tpiA (CAP_5780, A0A017T3Y3)
  D-glyceraldehyde 3-phosphate = dihydroxyacetone phosphate [RHEA:18585]
